# Sesquiterpenoid and triterpenoid biosynthesis - Allomicrovenator marinus
KEGG pathway bbae00909
Organism: Allomicrovenator marinus (Prokaryotes > Bacteria > Deltaproteobacteria > Allomicrovenator)
Genes are placed on KEGG's reference pathway by orthology. The organism may not use every step.
Class: Metabolism > Metabolism of terpenoids and polyketides

Reactions
  Squalene <=> Diploptene (R07322, EC 5.4.99.17). Catalysed by squalene-hopene/tetraprenyl-beta-curcumene cyclase: FRD01_14570.
  Squalene => Diplopterol. Squalene + H2O <=> Diplopterol (R07323, EC 4.2.1.129). Catalysed by squalene-hopene/tetraprenyl-beta-curcumene cyclase: FRD01_14570.
